Organism: Marchantia polymorpha
Source: MpolymorphaCyc enzyme list, placed on PMN pathways by enzyme name (computationally predicted pathway/genome database)

Reaction steps:
1. β-D-fructofuranose 1,6-bisphosphate + H2O => β-D-fructofuranose 6-phosphate + phosphate (EC 3.1.3.11; location: periplasm (sensu Gram-negative Bacteria), cytosol)
   enzyme: fructose-1,6-bisphosphatase, encoded by Mapoly0066s0105, Mapoly0047s0030, Mapoly0005s0291
   follows step 4
2. an [HPr protein]-Nπ-phospho-L-histidine [in] + D-glucopyranose [out] => D-glucopyranose 6-phosphate [in] + an [HPr]-L-histidine [in] (EC 2.7.1.199; location: inner membrane (sensu Gram-negative Bacteria))
   no enzyme is linked to this step in the database
3. α-D-glucose 6-phosphate <=> β-D-fructofuranose 6-phosphate (EC 5.3.1.9)
   enzyme: glucose-6-phosphate isomerase, encoded by Mapoly0034s0044, Mapoly0057s0092
4. ATP + β-D-fructofuranose 6-phosphate => H+ + ADP + β-D-fructofuranose 1,6-bisphosphate (EC 2.7.1.11)
   enzyme: 6-phosphofructokinase, encoded by Mapoly0014s0025, Mapoly0101s0050, Mapoly0101s0051, Mapoly0031s0093, Mapoly0002s0097, Mapoly0093s0072
   follows step 1
5. β-D-fructofuranose 1,6-bisphosphate <=> glycerone phosphate + D-glyceraldehyde 3-phosphate (EC 4.1.2.13)
   enzyme: fructose-bisphosphate aldolase, encoded by Mapoly0130s0033, Mapoly0031s0128, Mapoly0052s0049, Mapoly0053s0082
6. glycerone phosphate <=> D-glyceraldehyde 3-phosphate (EC 5.3.1.1)
   enzyme: triose-phosphate isomerase, encoded by Mapoly0042s0045, Mapoly0007s0011, Mapoly0007s0110
7. D-glyceraldehyde 3-phosphate + phosphate + NAD+ <=> H+ + 3-phospho-D-glyceroyl phosphate + NADH (EC 1.2.1.12)
   enzyme: glyceraldehyde-3-phosphate dehydrogenase, encoded by Mapoly0035s0073, Mapoly0035s0014, Mapoly0057s0006, Mapoly0206s0011, Mapoly0055s0115
   follows step 5
8. 3-phospho-D-glyceroyl phosphate + ADP <=> 3-phospho-D-glycerate + ATP (EC 2.7.2.3)
   enzyme: phosphoglycerate kinase, encoded by Mapoly0003s0167, Mapoly0111s0004
9. 3-phospho-D-glycerate <=> 2-phospho-D-glycerate (EC 5.4.2.11)
   enzyme: phosphoglycerate mutase, encoded by Mapoly0022s0059, Mapoly0022s0061, Mapoly0091s0071, Mapoly0072s0053, Mapoly0015s0021
10. 3-phospho-D-glycerate <=> 2-phospho-D-glycerate (EC 5.4.2.12)
   enzyme: 2,3-bisphosphoglycerate-independent phosphoglycerate mutase, encoded by Mapoly0085s0094, Mapoly0014s0209, Mapoly0005s0227, Mapoly0028s0072
   follows step 8
11. 2-phospho-D-glycerate <=> phosphoenolpyruvate + H2O (EC 4.2.1.11)
   enzyme: enolase, encoded by Mapoly0005s0074, Mapoly0081s0050, Mapoly0074s0051
   follows step 9
12. H+ + phosphoenolpyruvate + ADP => pyruvate + ATP (EC 2.7.1.40)
   enzyme: pyruvate kinase, encoded by Mapoly0074s0068, Mapoly0120s0045, Mapoly0070s0058, Mapoly0065s0034, Mapoly0046s0082, Mapoly0023s0129
   follows step 13
13. H2O + pyruvate + ATP <=> 2 H+ + phosphate + phosphoenolpyruvate + AMP (EC 2.7.9.2)
   no enzyme is linked to this step in the database

Genes (43): Mapoly0066s0105, Mapoly0047s0030, Mapoly0005s0291, Mapoly0034s0044, Mapoly0057s0092, Mapoly0014s0025, Mapoly0101s0050, Mapoly0101s0051, Mapoly0031s0093, Mapoly0002s0097, Mapoly0093s0072, Mapoly0130s0033, Mapoly0031s0128, Mapoly0052s0049, Mapoly0053s0082, Mapoly0042s0045, Mapoly0007s0011, Mapoly0007s0110, Mapoly0035s0073, Mapoly0035s0014, Mapoly0057s0006, Mapoly0206s0011, Mapoly0055s0115, Mapoly0003s0167, Mapoly0111s0004, Mapoly0022s0059, Mapoly0022s0061, Mapoly0091s0071, Mapoly0072s0053, Mapoly0015s0021, Mapoly0085s0094, Mapoly0014s0209, Mapoly0005s0227, Mapoly0028s0072, Mapoly0005s0074, Mapoly0081s0050, Mapoly0074s0051, Mapoly0074s0068, Mapoly0120s0045, Mapoly0070s0058, Mapoly0065s0034, Mapoly0046s0082, Mapoly0023s0129

The pathway described above is: glycolysis I (from glucose 6-phosphate)

Identifier: GLYCOLYSIS
Synonyms: Embden-Meyerhof pathway; Embden-Meyerhof-Parnas pathway; EMP pathway; glycolysis (plastidic)
Pathway class: Glycolysis
Linked pathways: pyruvate -> pyruvate decarboxylation to acetyl CoA -> Amino Acid Biosynthesis; 3-phospho-D-glycerate -> L-serine biosynthesis I; β-D-fructofuranose 6-phosphate -> D-allose degradation -> D-mannose degradation -> D-sorbitol degradation II
Evidence in the reference record: experimental

Summary (from the reference record of this pathway):
General Information: The glycolysis pathway represented here is also known as the 'Embden-Meyerhof-Parnas pathway'. First identified in yeast cells and mammalian tissue, it is now also seen as the 'central' metabolic pathway in plants, and can be found, if at least in part, in all organisms. Glycolysis has evolved as a catabolic anaerobic pathway that fulfills two essential functions: i) it oxidizes hexoses to generate ATP, reductants and pyruvate, and ii) it is an amphibolic pathway (pathway that involves both catabolism and anabolism) because it can reversibly produce hexoses from various low-molecular weight molecules. The ultimate purpose of the pathway is to convert carbon in its reduced form in storage carbohydrates (e.g. glycogen, starch and simpler carbohydrates such as sucrose, D-glucose and D-galactose). In plants, glycolysis is the predominant pathway fueling respiration (see TCA cycle II (plants and fungi)) because, unlike animal mitochondria, plant mitochondria rarely respire fatty acids. In plants, this pathway occurs in two different subcellular locations: the cytosol and plastids, which are the sites of sucrose degradation III (sucrose invertase) and starch degradation I, respectively. Whereas the plastidic glycolysis pathway (this pathway) is identical to the conventional microbial glycolysis, the cytosolic pathway (see glycolysis IV (plant cytosol)) is slightly modified. These pathways can interact with one another though the action of highly selective transporters present in the inner plastid envelope. In chloroplasts in the dark, as well as in plastids of non-photosynthetic tissues, the primary function of glycolysis I (from glucose 6-phosphate) is the degradation of starch to generate carbon skeletons, reductants and ATP for anabolic pathways such as that of fatty acid biosynthesis initiation I via pyruvate decarboxylation to acetyl CoA. In the cytosol, the same products are generated from the degradation of sucrose via glycolysis IV (plant cytosol). In developing oil seeds, phosphoenoylpyruvate derived from glycolysis IV (plant cytosol) is transported from the cytosol to plastids, where it is further converted to pyruvate then acetyl-CoA to fuel fatty acid and oil biosynthesis[PMID 17892448, 17557808]. The pathway starts with β-D-glucose 6-phosphate, which is made available from a variety of sources (in the plant plastids, it results from starch degradation I). The first committed step of glycolysis is the reversible conversion of β-D-glucose 6-phosphate into β-D-fructofuranose 6-phosphate by an hexose phosphate isomerase, which changes the pyranose configuration of glucose into the furanose configuration of fructose. The second step is catalyzed by a phosphofructokinase in the presence of ATP; this step is irreversible (in the cytosol of plants, see sucrose degradation III (sucrose invertase), an alternative enzyme uses diphosphate instead of ATP). The third step is catalyzed by an aldolase which cleaves fructose 1,6-bisphosphate into interconvertable (they are keto-enol tautomers) two three-carbon fragments: D-glyceraldehyde 3-phosphate and dihydroxyacetone phosphate. The interconversion of these tautomers is facilitated by a triose phosphate isomerase. The following reaction, which adds one phosphate residue to D-glyceraldehyde 3-phosphate to form 1,3-bisphospho-D-glycerate, is freely reversible and requires NAD+ and phosphate. The next step releases one molecule of ATP during the conversion of 1,3-bisphospho-D-glycerate into 3-phospho-D-glycerate by a Mg2+-dependent glyceraldehyde-3-phosphate kinase. The next step requires little energy change and leads to the reversible transfer of a phosphate group from the 3- to the 2-hydroxyl group of glycerate, leading to the formation of 2-phospho-D-glycerate. The removal of a molecule of water by an enolase in the presence of Mg2+ converts 2-phospho-D-glycerate into phosphoenolpyruvate (PEP). The final step of glycolysis involves the ketolization of PEP to pyruvate by a pyruvate kinase, leading to the release of a molecule of ATP. Note on the sucrose-starch relationship: Sucrose and starch biosyntheses are compartmentalized. Sucrose is synthesized in the cytosol, whereas starch is produced in the plastids. The two metabolic route intersect however at the level of 3-phospho-D-glycerate, which can be translocated across the chloroplast membrane via a 3PGA/Pi translocator.
